# MELTF
Organism: Bos taurus

Ligands in cell-cell communication lists:
1. PLG (Plasminogen): listed by ConnectomeDB2025; inferred from the human pair; PMID 15936756